Oxidative phosphorylation - Myotis davidii (David's myotis)
KEGG pathway myd00190
Organism: Myotis davidii (David's myotis) (Eukaryotes > Animals > Mammals > Chiroptera)
Derived from the reference map by orthology, which does not show that the pathway is active here.
Class: Metabolism > Energy metabolism

[Reactions]
  Succinate + Quinone => Fumarate + Hydroquinone. Quinone + Succinate <=> Hydroquinone + Fumarate (R02164, EC 1.3.5.1). Catalysed by succinate dehydrogenase (ubiquinone) flavoprotein subunit: SDHA (102766070); succinate dehydrogenase (ubiquinone) iron-sulfur subunit: SDHB (102752857), 102771621; succinate dehydrogenase (ubiquinone) cytochrome b560 subunit: SDHC (102753591); succinate dehydrogenase (ubiquinone) membrane anchor subunit: SDHD (102763784).
  Ubiquinone + NADH + H+ => Ubiquinol + NAD+. Ubiquinone + NADH + H+ + 4 H+ <=> Ubiquinol + NAD+ + 4 H+ (R11945, EC 7.1.1.2). Catalysed by NADH-ubiquinone oxidoreductase chain 1: ND1 (22203923); NADH-ubiquinone oxidoreductase chain 2: ND2 (22203929); NADH-ubiquinone oxidoreductase chain 3: ND3 (22203921); NADH-ubiquinone oxidoreductase chain 4: ND4 (22203926); NADH-ubiquinone oxidoreductase chain 4L: ND4L (22203922); NADH-ubiquinone oxidoreductase chain 5: ND5 (22203927); NADH-ubiquinone oxidoreductase chain 6: ND6 (22203928); NADH dehydrogenase (ubiquinone) Fe-S protein 1: NDUFS1 (102751403); NADH dehydrogenase (ubiquinone) Fe-S protein 2: NDUFS2 (102774289); NADH dehydrogenase (ubiquinone) Fe-S protein 3: NDUFS3 (102760190); NADH dehydrogenase (ubiquinone) Fe-S protein 7: NDUFS7 (102765313); NADH dehydrogenase (ubiquinone) Fe-S protein 8: NDUFS8 (102763244); NADH dehydrogenase (ubiquinone) flavoprotein 1: NDUFV1 (102764280); NADH dehydrogenase (ubiquinone) flavoprotein 2: NDUFV2 (102763208).
  Ubiquinone + Succinate <=> Ubiquinol + Fumarate (R13223, EC 1.3.5.1). Catalysed by succinate dehydrogenase (ubiquinone) flavoprotein subunit: SDHA; succinate dehydrogenase (ubiquinone) iron-sulfur subunit: SDHB, 102771621.

[Other genes on the map]
  NDUFS4 (102760641): NADH:ubiquinone oxidoreductase subunit S4 [K03937]
  NDUFS5 (102757032): NADH:ubiquinone oxidoreductase subunit S5 [K03938]
  NDUFS6 (102772094): NADH:ubiquinone oxidoreductase subunit S6 [K03939]
  NDUFV3 (102771385): NADH:ubiquinone oxidoreductase subunit V3 [K03944]
  NDUFA1 (102754499): NADH:ubiquinone oxidoreductase subunit A1 [K03945]
  NDUFA2 (102773943): NADH:ubiquinone oxidoreductase subunit A2 [K03946]
  102766991: NADH dehydrogenase (ubiquinone) 1 alpha subcomplex subunit 3 [K03947]
  NDUFA3 (102762155): NADH:ubiquinone oxidoreductase subunit A3 [K03947]
  COXFA4 (102771906): NDUFA4, mitochondrial complex associated [K03948]
  COXFA4L2 (102768407): NDUFA4, mitochondrial complex associated like 2 [K03948]
  102754417: NADH dehydrogenase (ubiquinone) 1 alpha subcomplex subunit 4 [K03948]
  NDUFA5 (102758455): NADH:ubiquinone oxidoreductase subunit A5 [K03949]
  NDUFA6 (102770736): NADH:ubiquinone oxidoreductase subunit A6 [K03950]
  NDUFA7 (102767488): NADH:ubiquinone oxidoreductase subunit A7 [K03951]
  NDUFA8 (102753267): NADH:ubiquinone oxidoreductase subunit A8 [K03952]
  NDUFA9 (102753722): NADH:ubiquinone oxidoreductase subunit A9 [K03953]
  NDUFA10 (102761017): NADH:ubiquinone oxidoreductase subunit A10 [K03954]
  NDUFAB1 (102751649): NADH:ubiquinone oxidoreductase subunit AB1 [K03955]
  NDUFA11 (102773996): NADH:ubiquinone oxidoreductase subunit A11 [K03956]
  NDUFA12 (102770928): NADH:ubiquinone oxidoreductase subunit A12 [K11352]
  NDUFA13 (102761295): NADH:ubiquinone oxidoreductase subunit A13 [K11353]
  NDUFB1 (102751928): NADH:ubiquinone oxidoreductase subunit B1 [K03957]
  NDUFB2 (102760710): NADH:ubiquinone oxidoreductase subunit B2 [K03958]
  NDUFB3 (102764986): NADH:ubiquinone oxidoreductase subunit B3 [K03959]
  NDUFB4 (102775195): NADH:ubiquinone oxidoreductase subunit B4 [K03960]
  NDUFB5 (102757348): NADH:ubiquinone oxidoreductase subunit B5 [K03961]
  NDUFB6 (102761184): NADH:ubiquinone oxidoreductase subunit B6 [K03962]
  NDUFB7 (102752110): NADH:ubiquinone oxidoreductase subunit B7 [K03963]
  NDUFB8 (102758613): NADH:ubiquinone oxidoreductase subunit B8 [K03964]
  NDUFB9 (102770207): NADH:ubiquinone oxidoreductase subunit B9 [K03965]
  NDUFB10 (102772100): NADH:ubiquinone oxidoreductase subunit B10 [K03966]
  NDUFB11 (102753621): NADH:ubiquinone oxidoreductase subunit B11 [K11351]
  NDUFC1 (102759593): NADH:ubiquinone oxidoreductase subunit C1 [K03967]
  102762646: NADH dehydrogenase (ubiquinone) 1 subunit C1 [K03967]
  NDUFC2 (102758211): NADH:ubiquinone oxidoreductase subunit C2 [K03968]
  102769800: ubiquinol-cytochrome c reductase iron-sulfur subunit [K00411; EC 7.1.1.8]
  CYTB (22203925): cytochrome b [K00412]
  102760882: ubiquinol-cytochrome c reductase cytochrome c1 subunit [K00413]
  102762753: ubiquinol-cytochrome c reductase core subunit 1 [K00414]
  102762680: ubiquinol-cytochrome c reductase core subunit 2 [K00415]
  102768121: ubiquinol-cytochrome c reductase subunit 6 [K00416]
  102756708: ubiquinol-cytochrome c reductase subunit 7 [K00417]
  102773139: ubiquinol-cytochrome c reductase subunit 8 [K00418]
  102771720: ubiquinol-cytochrome c reductase subunit 9 [K00419]
  102771249: ubiquinol-cytochrome c reductase subunit 10 [K00420]
  102768527: protoheme IX farnesyltransferase, mitochondrial [K02257; EC 2.5.1.141]
  COX3 (22203920): cytochrome c oxidase subunit III [K02262]
  102771221: cytochrome c oxidase subunit 1 [K02256; EC 7.1.1.9]
  COX1 (22203924): cytochrome c oxidase subunit I [K02256; EC 7.1.1.9]
  COX2 (22203917): cytochrome c oxidase subunit II [K02261]
  102766630: cytochrome c oxidase subunit 4 [K02263]
  102753514: cytochrome c oxidase subunit 4 [K02263]
  102775072: cytochrome c oxidase subunit 5a [K02264]
  102759134: cytochrome c oxidase subunit 5a [K02264]
  102767813: cytochrome c oxidase subunit 5b [K02265]
  102771275: cytochrome c oxidase subunit 6a [K02266]
  102774839: cytochrome c oxidase subunit 6b [K02267]
  102766597: cytochrome c oxidase subunit 6b [K02267]
  102754707: cytochrome c oxidase subunit 6b [K02267]
  102755379: cytochrome c oxidase subunit 6b [K02267]
  102766586: cytochrome c oxidase subunit 6c [K02268]
  102768725: cytochrome c oxidase subunit 6c [K02268]
  102761581: cytochrome c oxidase subunit 6c [K02268]
  COX7A2L (102764718): cytochrome c oxidase subunit 7a [K02270]
  102765830: cytochrome c oxidase subunit 7a [K02270]
  102767032: cytochrome c oxidase subunit 7a [K02270]
  102769655: cytochrome c oxidase subunit 7b [K02271]
  102770550: cytochrome c oxidase subunit 7b [K02271]
  102761840: cytochrome c oxidase subunit 7c [K02272]
  102772902: cytochrome c oxidase assembly protein COX11, mitochondrial [K02258]
  COX15 (102762974): cytochrome c oxidase assembly protein COX15 homolog [K02259; EC 1.17.99.9]
  102753635: cytochrome c oxidase copper chaperone [K02260]
  102774832: cytochrome c [K08738]
  102771029: cytochrome c [K08738]
  102752458: cytochrome c [K08738]
  102759877: cytochrome c [K08738]
  ATP5F1A (102753580): ATP synthase, H+ transporting, mitochondrial F1 complex, alpha subunit 1, cardiac muscle [K02132]
  102763666: F-type H+-transporting ATPase subunit alpha [K02132]
  ATP5F1B (102769185): ATP synthase, H+ transporting, mitochondrial F1 complex, beta polypeptide [K02133; EC 7.1.2.2]
  102762460: F-type H+-transporting ATPase subunit beta [K02133; EC 7.1.2.2]
  ATP5F1C (102766001): ATP synthase, H+ transporting, mitochondrial F1 complex, gamma polypeptide 1 [K02136]
  102766824: F-type H+-transporting ATPase subunit delta [K02134]
  102767111: F-type H+-transporting ATPase subunit delta [K02134]
  102758219: F-type H+-transporting ATPase subunit delta [K02134]
  102775234: F-type H+-transporting ATPase subunit epsilon [K02135]
  ATP5F1E (102768540): ATP synthase, H+ transporting, mitochondrial F1 complex, epsilon subunit [K02135]
  ATP5PO (102770419): ATP synthase, H+ transporting, mitochondrial F1 complex, O subunit [K02137]
  ATP6 (22203919): ATP synthase F0 subunit 6 [K02126]
  ATP5PB (102773153): ATP synthase, H+ transporting, mitochondrial Fo complex subunit B1 [K02127]
  ATP5MC1 (102755889): ATP synthase, H+ transporting, mitochondrial Fo complex subunit C1 (subunit 9) [K02128]
  ATP5MC2 (102766307): ATP synthase, H+ transporting, mitochondrial Fo complex subunit C2 (subunit 9) [K02128]
  ATP5MC3 (102761101): ATP synthase, H+ transporting, mitochondrial Fo complex subunit C3 (subunit 9) [K02128]
  102753314: F-type H+-transporting ATPase subunit c [K02128]
  ATP5PD (102772272): ATP synthase, H+ transporting, mitochondrial Fo complex subunit D [K02138]
  ATP5MF (102753179): ATP synthase, H+ transporting, mitochondrial Fo complex subunit F2 [K02130]
  102769288: ATP synthase subunit f, mitochondrial [K02130]
  ATP5MG (102754420): ATP synthase, H+ transporting, mitochondrial Fo complex subunit G [K02140]
  ATP5PF (102775413): ATP synthase, H+ transporting, mitochondrial Fo complex subunit F6 [K02131]
  ATP8 (22203918): ATP synthase F0 subunit 8 [K02125]
  ATP6V1A (102758035): ATPase H+ transporting V1 subunit A [K02145; EC 7.1.2.2]
  ATP6V1B1 (102767647): ATPase H+ transporting V1 subunit B1 [K02147]
  ATP6V1B2 (102759282): ATPase H+ transporting V1 subunit B2 [K02147]
  ATP6V1C1 (102761192): ATPase H+ transporting V1 subunit C1 [K02148]
  ATP6V1C2 (102762550): ATPase H+ transporting V1 subunit C2 [K02148]
  ATP6V1D (102768521): ATPase H+ transporting V1 subunit D [K02149]
  ATP6V1E2 (102754411): ATPase H+ transporting V1 subunit E2 [K02150]
  ATP6V1E1 (102759586): ATPase H+ transporting V1 subunit E1 [K02150]
  ATP6V1F (102756150): ATPase H+ transporting V1 subunit F [K02151]
  ATP6V1G1 (102753170): ATPase H+ transporting V1 subunit G1 [K02152]
  ATP6V1G2 (102758131): ATPase H+ transporting V1 subunit G2 [K02152]
  ATP6V1G3 (102757838): ATPase H+ transporting V1 subunit G3 [K02152]
  ATP6V1H (102758571): ATPase H+ transporting V1 subunit H [K02144]
  ATP6V0A2 (102762561): ATPase H+ transporting V0 subunit a2 [K02154]
  TCIRG1 (102761519): T-cell immune regulator 1, ATPase H+ transporting V0 subunit a3 [K02154]
  ATP6V0A1 (102752608): ATPase H+ transporting V0 subunit a1 [K02154]
  ATP6V0A4 (102757306): ATPase H+ transporting V0 subunit a4 [K02154]
  102774425: V-type H+-transporting ATPase 16kDa proteolipid subunit [K02155]
  ATP6V0C (102753130): ATPase H+ transporting V0 subunit c [K02155]
  ATP6V0B (102774280): ATPase H+ transporting V0 subunit b [K03661]
  ATP6V0D2 (102764584): ATPase H+ transporting V0 subunit d2 [K02146]
  ATP6V0D1 (102751351): ATPase H+ transporting V0 subunit d1 [K02146]
  ATP6V0E1 (102752718): ATPase H+ transporting V0 subunit e1 [K02153]
  ATP6AP1 (102775007): ATPase H+ transporting accessory protein 1 [K03662]
  ATP4A (102753224): ATPase H+/K+ transporting alpha subunit [K01542; EC 7.2.2.19]
  ATP4B (102760948): ATPase H+/K+ transporting beta subunit [K01543; EC 7.2.2.19]
  ATP12A (102774686): ATPase H+/K+ transporting non-gastric alpha2 subunit [K01544; EC 7.2.2.19]
  PPA2 (102773423): pyrophosphatase (inorganic) 2 [K01507; EC 3.6.1.1]
  PPA1 (102765017): pyrophosphatase (inorganic) 1 [K01507; EC 3.6.1.1]
  LHPP (102768291): phospholysine phosphohistidine inorganic pyrophosphate phosphatase [K11725; EC 3.6.1.1, 3.1.3.-]

[Compounds on the reference map, across all species]
H2O; ATP; NAD+; NADH; Oxygen; ADP; Orthophosphate; Diphosphate; Succinate; H+; Fumarate; Triphosphate

[Modules complete in this genome]
  NADH:ubiquinone oxidoreductase, mitochondria (M00142)
  NADH dehydrogenase (ubiquinone) Fe-S protein/flavoprotein complex, mitochondria (M00143)
  NADH dehydrogenase (ubiquinone) 1 alpha subcomplex (M00146)
  NADH dehydrogenase (ubiquinone) 1 beta subcomplex (M00147)
  Succinate dehydrogenase (ubiquinone) (M00148)
  Cytochrome bc1 complex respiratory unit (M00151)
  Cytochrome bc1 complex (M00152)
  Cytochrome c oxidase (M00154)
  V-type ATPase, eukaryotes (M00160)
